Organism: Geobacter anodireducens. Proteins placed by automatic annotation (unreviewed entries).

Other members. Genes: SE37_13820 (A0A0C1U7K5)

Pathway: phosphatidylglycerol biosynthesis (phospholipid metabolism) in Geobacter anodireducens.
